Arginine biosynthesis - Phytobacter ursingii
KEGG pathway kin00220
Organism: Phytobacter ursingii (Prokaryotes > Bacteria > Enterobacteria > Phytobacter)
The steps and any description are KEGG's general ones. This genome's genes are matched to them by orthology.
Class: Metabolism > Amino acid metabolism

## Ornithine biosynthesis, glutamate => ornithine (module M00028, complete in this genome)
1. L-Glutamate => N-Acetyl-L-glutamate. Acetyl-CoA + L-Glutamate <=> CoA + N-Acetyl-L-glutamate (R00259, EC 2.3.1.1). Catalysed by amino-acid N-acetyltransferase: AB182_04360.
2. N-Acetyl-L-glutamate => N-Acetyl-L-glutamate 5-phosphate. ATP + N-Acetyl-L-glutamate <=> ADP + N-Acetyl-L-glutamate 5-phosphate (R02649, EC 2.7.2.8). Catalysed by acetylglutamate kinase: AB182_24440.
3. N-Acetyl-L-glutamate 5-phosphate => N-Acetyl-L-glutamate 5-semialdehyde. N-Acetyl-L-glutamate 5-semialdehyde + Orthophosphate + NADP+ <=> N-Acetyl-L-glutamate 5-phosphate + NADPH + H+ (R03443, EC 1.2.1.38). Catalysed by N-acetyl-gamma-glutamyl-phosphate reductase: AB182_10805, AB182_24445.
4. N-Acetyl-L-glutamate 5-semialdehyde => N-Acetylornithine. N-Acetylornithine + 2-Oxoglutarate <=> N-Acetyl-L-glutamate 5-semialdehyde + L-Glutamate (R02283, EC 2.6.1.11). Catalysed by acetylornithine/N-succinyldiaminopimelate aminotransferase: argD (AB182_27555).
5. N-Acetylornithine => L-Ornithine. N-Acetylornithine + H2O <=> Acetate + L-Ornithine (R00669, EC 3.5.1.16). Catalysed by acetylornithine deacetylase: AB182_14025, AB182_24450.

## Arginine biosynthesis, ornithine => arginine (module M00844, complete in this genome)
1. Carbamoyl phosphate + L-Ornithine => L-Citrulline. Carbamoyl phosphate + L-Ornithine <=> Orthophosphate + L-Citrulline (R01398, EC 2.1.3.3). Catalysed by ornithine carbamoyltransferase: AB182_22385.
2. L-Citrulline + L-Aspartate => N-(L-Arginino)succinate. ATP + L-Citrulline + L-Aspartate <=> AMP + Diphosphate + N-(L-Arginino)succinate (R01954, EC 6.3.4.5). Catalysed by argininosuccinate synthase: AB182_28460.
3. N-(L-Arginino)succinate => L-Arginine + Fumarate. N-(L-Arginino)succinate <=> Fumarate + L-Arginine (R01086, EC 4.3.2.1). Catalysed by argininosuccinate lyase: AB182_24435.

## Ornithine-ammonia cycle (module M00978, partly present)
1. Ammonia => L-Glutamine. ATP + L-Glutamate + Ammonia <=> ADP + Orthophosphate + L-Glutamine (R00253, EC 6.3.1.2). Catalysed by glutamine synthetase: glnA (AB182_24980).
2. L-Glutamine => Carbamoyl phosphate. 2 ATP + L-Glutamine + HCO3- + H2O <=> 2 ADP + Orthophosphate + L-Glutamate + Carbamoyl phosphate (R00575, EC 6.3.5.5). Catalysed by carbamoyl-phosphate synthase large subunit: carB (AB182_21565); carbamoyl-phosphate synthase small subunit: AB182_21570.
3. Carbamoyl phosphate => L-Citrulline. Reaction R01398 (AB182_22385), as in step 1 of module M00844.
4. L-Citrulline => N-(L-Arginino)succinate. Reaction R01954 (AB182_28460), as in step 2 of module M00844.
5. N-(L-Arginino)succinate => L-Arginine. Reaction R01086 (AB182_24435), as in step 3 of module M00844.
6. L-Arginine => CO2 + Ammonia. Reaction R13308. No gene is listed for this step.

## Further reactions
  N-Acetyl-L-citrulline => L-Citrulline. N-Acetyl-L-citrulline + H2O <=> Acetate + L-Citrulline (R09107, EC 3.5.1.16). Catalysed by acetylornithine deacetylase: AB182_14025, AB182_24450.
  Ammonia <=> Carbamoyl phosphate. ATP + Ammonia + HCO3- <=> ADP + Carbamoyl phosphate + H2O (R00150, EC 2.7.2.2). Catalysed by carbamate kinase: AB182_26545.
  L-Glutamate <=> Ammonia. L-Glutamate + NADP+ + H2O <=> 2-Oxoglutarate + Ammonia + NADPH + H+ (R00248, EC 1.4.1.4). Catalysed by glutamate dehydrogenase (NADP+): AB182_10005.
  L-Glutamine => Ammonia. L-Glutamine + H2O <=> L-Glutamate + Ammonia (R00256, EC 3.5.1.2, 6.3.5.5). Catalysed by glutaminase: AB182_11725; carbamoyl-phosphate synthase large subunit: carB; carbamoyl-phosphate synthase small subunit: AB182_21570.
  Urea <=> Urea-1-carboxylate. ATP + Urea + HCO3- <=> ADP + Orthophosphate + Urea-1-carboxylate (R00774, EC 6.3.4.6). Catalysed by urea/guanidine carboxylase: AB182_16960.
  Urea-1-carboxylate => CO2. Urea-1-carboxylate + H2O <=> 2 CO2 + 2 Ammonia (R00005, EC 3.5.1.54). Catalysed by allophanate hydrolase: AB182_16955.
  2-Oxoglutarate => L-Glutamate. L-Alanine + 2-Oxoglutarate <=> Pyruvate + L-Glutamate (R00258, EC 2.6.1.2). Catalysed by alanine-synthesizing transaminase: AB182_06925.
  2-Oxoglutarate => L-Glutamate. L-Aspartate + 2-Oxoglutarate <=> Oxaloacetate + L-Glutamate (R00355, EC 2.6.1.1). Catalysed by aspartate aminotransferase: AB182_16455.

## Modules complete in this genome
  Ornithine biosynthesis, glutamate => ornithine (M00028)
  Arginine biosynthesis, ornithine => arginine (M00844)
